Alpha-ribazole biosynthesis in Gillisella terrae

Class: Nucleoside biosynthesis. Proteins placed by automatic annotation (unreviewed entries).

Sub-pathway: alpha-ribazole from 5,6-dimethylbenzimidazole
Step 1 of 2: nicotinate-nucleotide--dimethylbenzimidazole phosphoribosyltransferase (EC 2.4.2.21). Genes: cobT (E6C51_02545, A0A4S4A6G6)
  5,6-dimethylbenzimidazole + nicotinate beta-D-ribonucleotide = alpha-ribazole 5'-phosphate + nicotinate + H(+) [RHEA:11196]
